A KEGG organism pathway
Organism: Ornithorhynchus anatinus (platypus) (Eukaryotes > Animals > Mammals > Monotremata)
Derived from the reference map by orthology, which does not show that the pathway is active here.

Interactions and regulation (reference wiring, genes placed by orthology):
* TLR4/100077705 [TLR4] indirectly activates TICAM1.
* TICAM1 indirectly induces expression of IFNB1.
* 100080275 [IFNG] activates IFNGR1/IFNGR2.
* IFNGR1/IFNGR2 indirectly activates NOS2.
* TNF activates TNFRSF1A.
* TNFRSF1A indirectly activates NOS2.
* The complex of TLR6 + TLR2 activates MYD88.
* MYD88 activates IRAK1/IRAK4/100088157 [IRAK4].
* MYD88 indirectly activates NOS2.
* IRAK1/IRAK4/100088157 [IRAK4] activates TRAF6.
* TRAF6 indirectly activates MAP2K4 and IKBKG/CHUK/IKBKB.
* TRAF6 indirectly activates MAPK1/MAPK3 and MAPK13 group (MAPK13, MAPK11, MAPK14, MAPK12) by phosphorylation.
* MAP2K4 activates MAPK9/MAPK8/MAPK10 by phosphorylation.
* MAPK9/MAPK8/MAPK10 activates FOS by phosphorylation.
* FOS induces expression of IFNB1, TNF, IL12A/IL12B, IL6, 103170567 [IL8] and 103170724 [CCL3].
* MAPK13 group activates FOS.
* MAPK13 group indirectly activates PPP2R1A group (PPP2R1A, PPP2R1B, PPP2R2D, PPP2R2A, PPP2R2B, PPP2R2C, PPP2CA, PPP2CB).
* PPP2R1A group inhibits IRAK1/IRAK4/100088157 [IRAK4] by dephosphorylation.
* MAPK1/MAPK3 activates FOS.
* IKBKG/CHUK/IKBKB phosphorylates NFKBIA.
* NFKBIA dissociates from NFKB1/RELA/100081469 [NFKB1].
* NFKB1/RELA/100081469 [NFKB1] activates PPP2R1A group.
* NFKB1/RELA/100081469 [NFKB1] induces expression of 103165286 [IL1B].
* TLR9 activates MYD88.
* CALR/100083524 [CALR]/100091528 [CALR] inhibits C1QB group (C1QB, C1QA, C1QC, 100091494 [C1QA], 100080523 [C1QG]).
* IL10 indirectly inhibits NOS2.
* TGFB1/TGFB2/TGFB3 indirectly inhibits NOS2.
* ACE inhibits KNG1.
* KNG1 activates BDKRB2.
* BDKRB2 activates GNA11 group (GNA11, GNA15, 100080691 [GNAQ], 100080718 [GNAQ], 114808753 [GNA11], 100088891 [GNA14]).
* GNA11 group indirectly activates PLCB1 group (PLCB1, PLCB3, PLCB4, PLCB2).
* GNAI1 group (GNAI1, GNAI2, GNAI3, GNAO1, 100074566 [GNAO]) indirectly activates PLCB1 group.
* GNAS/GNAL indirectly activates ADCY1.
* PIK3R2 group (PIK3R2, PIK3R3, PIK3R5, PIK3R1, PIK3CA, PIK3CD, PIK3CG, PIK3CB, 100084726 [PIK3R1_2_3]) activates AKT1/AKT3/AKT2 via Phosphatidylinositol-3,4,5-trisphosphate.
* FASLG activates FAS/100083180 [TNFRSF6].
* FAS/100083180 [TNFRSF6] activates FADD.
* FADD activates CASP8/100087835 [CASP8].
* FADD binds CFLAR.
* CFLAR inhibits CASP8/100087835 [CASP8].
* TNFRSF1A indirectly activates FADD.
* The complex of TGFBR1 + TGFBR2 activates SMAD2 by phosphorylation.
* SMAD2 induces expression of SERPINE1/100091814 [SERPINE1].
* FAS/100083180 [TNFRSF6] indirectly activates CASP8/100087835 [CASP8].
* CASP8/100087835 [CASP8] indirectly activates NFKBIA.
* The complex of 100078139 [TRBV]/100681399 [TRBV] + CD3E group (CD3E, CD3G, CD247, 100090811 [CD3D]) indirectly activates CASP8/100087835 [CASP8].

Genes:
* PIK3CA (100073788): phosphatidylinositol-4 [K00922; EC 2.7.1.153]
* PIK3CD (100074273): phosphatidylinositol 4,5-bisphosphate 3-kinase catalytic subunit delta isoform isoform X1 [K00922; EC 2.7.1.153]
* PIK3CG (100078046): phosphatidylinositol-4 [K00922; EC 2.7.1.153]
* PIK3CB (100086270): phosphatidylinositol-4,5-bisphosphate 3-kinase, catalytic subunit beta [K00922; EC 2.7.1.153]
* ACE (114815136): angiotensin-converting enzyme [K01283; EC 3.4.15.1]
* FADD (100075638): protein FADD-like [K02373]
* 100081469: nuclear factor NF-kappa-B p105 subunit-like [K02580]
* NFKB1 (100083819): nuclear factor NF-kappa-B p105 subunit-like [K02580]
* PIK3R2 (100080187): phosphoinositide-3-kinase, regulatory subunit 2 (beta) [K02649]
* PIK3R3 (100082075): phosphatidylinositol 3-kinase regulatory subunit gamma-like [K02649]
* PIK3R5 (100084050): phosphoinositide 3-kinase regulatory subunit 5-like [K02649]
* 100084726: phosphatidylinositol 3-kinase regulatory subunit alpha-like [K02649]
* PIK3R1 (103167126): phosphatidylinositol 3-kinase regulatory subunit alpha [K02649]
* TNF (100085643): tumor necrosis factor-like [K03156]
* TNFRSF1A (100085735): tumor necrosis factor receptor superfamily member 1A isoform X1 [K03158]
* TRAF6 (100077058): TNF receptor-associated factor 6-like [K03175; EC 2.3.2.27]
* PPP2R1A (100075412): serine/threonine-protein phosphatase 2A 65 kDa regulatory subunit A alpha isoform-like [K03456]
* PPP2R1B (100090340): serine/threonine-protein phosphatase 2A 65 kDa regulatory subunit A beta isoform-like [K03456]
* KNG1 (100680799): kininogen-1-like [K03898]
* BDKRB2 (100081132): B2 bradykinin receptor-like [K03916]
* SERPINE1 (100090599): plasminogen activator inhibitor 1-like [K03982]
* 100091814: plasminogen activator inhibitor 1-like [K03982]
* 100091494: complement C1q subcomponent subunit A-like [K03986]
* C1QB (114812254): complement C1q subcomponent subunit B [K03987]
* 100080523: complement C1q subcomponent subunit C [K03988]
* C1QA (100089335): complement C1q subcomponent subunit C-like [K03988]
* C1QC (120638388): complement C1q subcomponent subunit C [K03988]
* 100074341: complement C3-like [K03990]
* 100074389: LOW QUALITY PROTEIN: complement C3-like [K03990]
* PPP2R2D (100082907): serine/threonine-protein phosphatase 2A 55 kDa regulatory subunit B delta isoform-like [K04354]
* PPP2R2A (100089094): serine/threonine-protein phosphatase 2A 55 kDa regulatory subunit B alpha isoform-like [K04354]
* PPP2R2B (100089164): serine/threonine-protein phosphatase 2A 55 kDa regulatory subunit B beta isoform-like [K04354]
* PPP2R2C (100682117): protein phosphatase 2, regulatory subunit B, gamma isoform X1 [K04354]
* MAPK1 (100085480): mitogen-activated protein kinase 1-like [K04371; EC 2.7.11.24]
* MAPK3 (100086487): mitogen-activated protein kinase 3 [K04371; EC 2.7.11.24]
* FOS (100075021): proto-oncogene c-Fos-like [K04379]
* PPP2CA (100082155): serine/threonine-protein phosphatase 2A catalytic subunit alpha isoform-like [K04382; EC 3.1.3.16]
* PPP2CB (100082697): serine/threonine-protein phosphatase 2A catalytic subunit alpha isoform-like [K04382; EC 3.1.3.16]
* TGFBR2 (100076965): transforming growth factor, beta receptor II (70/80kDa) [K04388; EC 2.7.11.30]
* FASLG (100081646): tumor necrosis factor ligand superfamily member 6-like [K04389]
* 100083180: tumor necrosis factor receptor superfamily member 6-like [K04390]
* FAS (103165091): tumor necrosis factor receptor superfamily member 6 isoform X1 [K04390]
* CASP8 (100082949): caspase-8-like [K04398; EC 3.4.22.61]
* 100087835: caspase-8-like [K04398; EC 3.4.22.61]
* MAP2K4 (100091407): dual specificity mitogen-activated protein kinase kinase 4-like [K04430; EC 2.7.12.2]
* MAPK9 (100073424): mitogen-activated protein kinase 9 [K04440; EC 2.7.11.24]
* MAPK8 (100076033): mitogen-activated protein kinase 8 [K04440; EC 2.7.11.24]
* MAPK10 (100082590): uncharacterized LOC100082590 [K04440; EC 2.7.11.24]
* MAPK13 (100078507): mitogen-activated protein kinase 13-like [K04441; EC 2.7.11.24]
* MAPK11 (100091330): mitogen-activated protein kinase 11-like [K04441; EC 2.7.11.24]
* MAPK14 (100092264): mitogen-activated protein kinase 14 isoform X1 [K04441; EC 2.7.11.24]
* MAPK12 (100093026): mitogen-activated protein kinase 12-like [K04441; EC 2.7.11.24]
* AKT1 (100081473): RAC-alpha serine/threonine-protein kinase-like [K04456; EC 2.7.11.1]
* AKT3 (100083320): RAC-gamma serine/threonine-protein kinase-like [K04456; EC 2.7.11.1]
* AKT2 (100090267): RAC-beta serine/threonine-protein kinase isoform X2 [K04456; EC 2.7.11.1]
* CHUK (100082351): conserved helix-loop-helix ubiquitous kinase [K04467; EC 2.7.11.10]
* SMAD2 (100073364): SMAD family member 2 [K04500]
* 103165286: interleukin 1 beta [K04519]
* 100074566: guanine nucleotide-binding protein G(o) subunit alpha-like [K04534]
* GNAO1 (100079602): guanine nucleotide-binding protein G(o) subunit alpha isoform X1 [K04534]
* GNAI1 (100075665): guanine nucleotide-binding protein G(i) subunit alpha-1-like [K04630]
* GNAI2 (100077742): guanine nucleotide-binding protein G(i) subunit alpha-2 isoform X1 [K04630]
* GNAI3 (100089995): guanine nucleotide-binding protein G(k) subunit alpha-like [K04630]
* GNAS (100080392): guanine nucleotide-binding protein G(s) subunit alpha-like [K04632]
* GNAL (100077658): guanine nucleotide-binding protein G(olf) subunit alpha [K04633]
* 100080691: guanine nucleotide-binding protein G(q) subunit alpha-like [K04634]
* 100080718: guanine nucleotide-binding protein G(q) subunit alpha-like [K04634]
* GNA11 (100084804): guanine nucleotide-binding protein subunit alpha-11-like [K04635]
* 114808753: guanine nucleotide-binding protein subunit alpha-11-like [K04635]
* 100088891: guanine nucleotide-binding protein subunit alpha-14 [K04636]
* GNA15 (100085240): guanine nucleotide-binding protein subunit alpha-15-like [K04637]
* TGFBR1 (100092358): TGF-beta receptor type-1-like [K04674; EC 2.7.11.30]
* 100080275: uncharacterized LOC100080275 [K04687]
* CFLAR (100076553): CASP8 and FADD-like apoptosis regulator [K04724]
* MYD88 (100077067): myeloid differentiation primary response protein MyD88-like [K04729]
* IRAK1 (100077683): interleukin-1 receptor-associated kinase 1-like [K04730; EC 2.7.11.1]
* 100088157: interleukin-1 receptor-associated kinase 4-like [K04733; EC 2.7.11.1]
* IRAK4 (100093279): interleukin-1 receptor-associated kinase 4-like [K04733; EC 2.7.11.1]
* NFKBIA (100090081): NF-kappa-B inhibitor alpha-like [K04734]
* RELA (100074633): transcription factor p65-like [K04735]
* IFNGR1 (100078574): interferon gamma receptor 1-like [K05132]
* IFNGR2 (100083438): interferon gamma receptor 2 isoform X1 [K05133]
* IL6 (100083298): interleukin-6-like [K05405]
* IL12A (100086041): uncharacterized LOC100086041 [K05406]
* 103170724: C-C motif chemokine 3 [K05408]
* IFNB1 (100082925): type I interferon 6 [K05415]
* IL12B (100074930): interleukin-12 subunit beta-like [K05425]
* IL10 (100077352): uncharacterized LOC100077352 [K05443]
* TICAM1 (100086769): TIR domain-containing adapter molecule 1-like [K05842]
* PLCB1 (100078508): 1-phosphatidylinositol-4 [K05858; EC 3.1.4.11]
* PLCB3 (100081349): 1-phosphatidylinositol 4,5-bisphosphate phosphodiesterase beta-3 [K05858; EC 3.1.4.11]
* PLCB4 (100084272): 1-phosphatidylinositol 4,5-bisphosphate phosphodiesterase beta-4 isoform X1 [K05858; EC 3.1.4.11]
* PLCB2 (100086536): 1-phosphatidylinositol 4,5-bisphosphate phosphodiesterase beta-2 [K05858; EC 3.1.4.11]
* 100090811: T-cell surface glycoprotein CD3 delta chain [K06450]
* CD3E (103164647): T-cell surface glycoprotein CD3 epsilon chain [K06451]
* CD3G (100090795): T-cell surface glycoprotein CD3 gamma chain-like [K06452]
* CD247 (100082718): uncharacterized LOC100082718 [K06453]
* IKBKB (100078925): inhibitor of kappa light polypeptide gene enhancer in B-cells, kinase beta [K07209; EC 2.7.11.10]
* IKBKG (100073613): NF-kappa-B essential modulator-like [K07210]
* ADCY1 (103168601): LOW QUALITY PROTEIN: adenylate cyclase type 1 [K08041; EC 4.6.1.1]
* 100083524: calreticulin-like [K08057]
* 100091528: calreticulin [K08057]
* CALR (120638088): calreticulin [K08057]
* 103170567: interleukin 8 [K10030]
* TLR2 (100081248): toll-like receptor 2-like [K10159]
* 100077705: toll-like receptor 4-like [K10160]
* TLR4 (114811053): toll-like receptor 4 [K10160]
* TLR9 (100074558): toll-like receptor 9-like [K10161]
* TLR6 (100082295): toll-like receptor 6 [K10169]
* 100078139: T-cell receptor beta chain T17T-22-like [K10785]
* 100681399: T-cell receptor beta chain T17T-22-like [K10785]
* NOS2 (100075386): nitric oxide synthase 2, inducible [K13241; EC 1.14.13.39]
* TGFB1 (114812005): transforming growth factor beta-1 proprotein [K13375]
* TGFB2 (100080176): transforming growth factor beta-2-like [K13376]
* TGFB3 (100074840): transforming growth factor beta-3-like [K13377]

Name of this pathway: Chagas disease - Ornithorhynchus anatinus (platypus)
KEGG pathway oaa05142
Class: Human Diseases > Infectious disease: parasitic
